L-leucine biosynthesis in Arsenicicoccus cauae

Class: Amino-acid biosynthesis. Proteins placed by automatic annotation (unreviewed entries).

Sub-pathway: L-leucine from 3-methyl-2-oxobutanoate
Step 1 of 4: 2-isopropylmalate synthase (EC 2.3.3.13). Genes: leuA (GGG17_12305, A0A6I3IWL3)
  3-methyl-2-oxobutanoate + acetyl-CoA + H2O = (2S)-2-isopropylmalate + CoA + H(+) [RHEA:21524]
Step 2 of 4: 3-isopropylmalate dehydratase (EC 4.2.1.33). Genes: leuD (GGG17_09270, A0A6I3IKF7), leuC (GGG17_09275, A0A6I3IYY1)
  (2R,3S)-3-isopropylmalate = (2S)-2-isopropylmalate [RHEA:32287]
Step 3 of 4: 3-isopropylmalate dehydrogenase (EC 1.1.1.85). Genes: leuB (GGG17_09400, A0A6I3IU96)
  (2R,3S)-3-isopropylmalate + NAD(+) = 4-methyl-2-oxopentanoate + CO2 + NADH [RHEA:32271]
Step 4 of 4: branched-chain-amino-acid transaminase (EC 2.6.1.42). Genes: GGG17_09395 (A0A6I3ID77)
  L-isoleucine + 2-oxoglutarate = (S)-3-methyl-2-oxopentanoate + L-glutamate [RHEA:24801]
  L-valine + 2-oxoglutarate = 3-methyl-2-oxobutanoate + L-glutamate [RHEA:24813]
  L-leucine + 2-oxoglutarate = 4-methyl-2-oxopentanoate + L-glutamate [RHEA:18321]
